Urea degradation in Pseudomonas cavernicola

Class: Nitrogen metabolism. Proteins placed by automatic annotation (unreviewed entries).

Sub-pathway: CO(2) and NH(3) from urea (urease route)
Step 1 of 1: urease (EC 3.5.1.5). Genes: ureB (D3879_21535, A0A418XDG7), ureA (D3879_21525, A0A418XDG9), ureC (D3879_21540, A0A418XDH1)
  urea + 2 H2O + H(+) = hydrogencarbonate + 2 NH4(+) [RHEA:20557]
